AGORA2 Phascolarctobacterium faecium DSM 14760: Heme synthesis
Organism: Phascolarctobacterium faecium DSM 14760
5 reactions and 5 genes.
Reactions are grouped by the subsystem they have in other AGORA2 strains.

1. Coproporphyrinogen Oxidase (O2 Required) (CPPPGO), EC 1.3.3.3
   Coproporphyrinogen III + 2 H+ + O2 → 2 CO2 + 2 H2O + Protoporphyrinogen IX  (cytoplasm)
   Genes: C8D73_RS02110
   Rhea 18260; KEGG R03220; MetaNetX MNXR96880

2. glutamate-1-semialdehyde aminotransferase (G1SAT), EC 5.4.3.8
   L-Glutamate 1-semialdehyde ⇌ 5-Amino-4-oxopentanoate  (cytoplasm)
   Genes: C8D73_RS05495
   MetaNetX MNXR2422

3. Porphobilinogen Synthase (PPBNGS), EC 4.2.1.24
   2 5-Amino-4-oxopentanoate → 2 H2O + H+ + Porphobilinogen  (cytoplasm)
   Genes: C8D73_RS05490
   Rhea 24067; KEGG R00036; MetaNetX MNXR103095

4. Hydroxymethylbilane Synthase (HMBS), EC 2.5.1.61, 4.3.1.8
   H2O + 4 Porphobilinogen → Hydroxymethylbilane + 4 Ammonium  (cytoplasm)
   Genes: C8D73_RS05480
   Rhea 13188; KEGG R00084; MetaNetX MNXR100658

5. Uroporphyrinogen-Iii Synthase (UPP3S), EC 4.2.1.75
   Hydroxymethylbilane → H2O + Uroporphyrinogen III  (cytoplasm)
   Genes: C8D73_RS05485
   KEGG R03165; MetaNetX MNXR105139